Pathway: Viral myocarditis - Camelus ferus (Wild Bactrian camel)
KEGG pathway cfr05416
Organism: Camelus ferus (Wild Bactrian camel) (Eukaryotes > Animals > Mammals > Artiodactyla)
Genes are placed on KEGG's reference pathway by orthology. The organism may not use every step.
Class: Human Diseases > Cardiovascular disease

[Interactions and regulation (reference wiring, genes placed by orthology)]
  LAMA2/LAMA1 binds DAG1.
  DAG1 binds DAG1.
  DAG1 binds the complex of SGCD + SGCG/SGCZ + SGCB + SGCA/SGCE.
  102504915 [MHC2] group (102504915 [MHC2], 102505185 [MHC2], 102505437 [MHC2], 102505705 [MHC2], 102505959 [MHC2], 102506463 [MHC2], 102518427 [MHC2], 102518654 [MHC2], 102518911 [MHC2], 102519145 [MHC2], 102520356 [MHC2], 102520825 [MHC2], 102521074 [MHC2], 106728450 [MHC2]) activates 102514844 [TRAV].
  CD55 indirectly activates FYN and ABL1/ABL2.
  FYN activates CAV1 by phosphorylation.
  ABL1/ABL2 activates RAC1/RAC2/RAC3.
  SSPN binds the complex of SGCD + SGCG/SGCZ + SGCB + SGCA/SGCE.
  CAV3 binds NOS1.
  NOS1 binds the complex of SNTA1/SNTB1/SNTB2 + DTNA.
  CD40LG activates CD40.
  102504730 [MHC1] group (102504730 [MHC1], 102507402 [MHC1], 102508006 [MHC1], 102516242 [MHC1], 102517613 [MHC1], 106730534 [MHC1], 116658362 [MHC1], 116658363 [MHC1]) activates 102514844 [TRAV].
  CD80/CD86 activates CD28.
  ICAM1 activates ITGAL/ITGB2.
  CASP8 activates BID.
  BID indirectly activates 102524306 [CYC]/116663281 [CYC]/116663681 [CYC].
  102524306 [CYC]/116663281 [CYC]/116663681 [CYC] activates CASP9.
  CASP9 activates CASP3.

[Genes]
  CASP3 (102520133): caspase-3 [K02187; EC 3.4.22.56]
  CD40 (102510463): tumor necrosis factor receptor superfamily member 5 isoform X1 [K03160]
  CD40LG (102520018): CD40 ligand [K03161]
  EIF4G3 (102511165): eukaryotic translation initiation factor 4 gamma 3 isoform X1 [K03260]
  EIF4G1 (102523500): eukaryotic translation initiation factor 4 gamma 1 isoform X1 [K03260]
  EIF4G2 (102524232): eukaryotic translation initiation factor 4 gamma 2 [K03260]
  CD55 (102510522): complement decay-accelerating factor isoform X1 [K04006]
  RAC1 (102516893): ras-related C3 botulinum toxin substrate 1 isoform X1 [K04392]
  CASP8 (102508224): caspase-8 [K04398; EC 3.4.22.61]
  CASP9 (102519816): caspase-9 isoform X1 [K04399; EC 3.4.22.62]
  CCND1 (102518309): G1/S-specific cyclin-D1 [K04503]
  BID (102522363): BH3-interacting domain death agonist isoform X1 [K04726]
  CD80 (102524123): T-lymphocyte activation antigen CD80 isoform X3 [K05412]
  CD86 (102521515): T-lymphocyte activation antigen CD86 isoform X1 [K05413]
  LAMA2 (102504667): laminin subunit alpha-2 isoform X1 [K05637]
  LAMA1 (102505642): laminin subunit alpha-1 isoform X1 [K05637]
  102509393: actin, cytoplasmic 1 [K05692]
  ACTB (102514032): actin, cytoplasmic 1 [K05692]
  102516333: LOW QUALITY PROTEIN: actin, clone 302 [K05692]
  ACTG1 (102519581): actin, cytoplasmic 2 [K05692]
  116660822: actin, cytoplasmic 1-like isoform X1 [K05692]
  FYN (102506492): tyrosine-protein kinase Fyn isoform X1 [K05703; EC 2.7.10.2]
  ITGAL (102519794): integrin alpha-L isoform X4 [K05718]
  DAG1 (102506080): dystroglycan 1 [K06265]
  CAV1 (102503556): caveolin-1 isoform X3 [K06278]
  ITGB2 (102512225): integrin beta-2 [K06464]
  CD28 (102507848): T-cell-specific surface glycoprotein CD28 [K06470]
  ICAM1 (102509968): intercellular adhesion molecule 1 isoform X1 [K06490]
  ABL1 (102519310): tyrosine-protein kinase ABL1 isoform X2 [K06619; EC 2.7.10.2]
  102504730: patr class I histocompatibility antigen, B-1 alpha chain isoform X1 [K06751]
  102507402: H-2 class I histocompatibility antigen, Q10 alpha chain [K06751]
  102508006: BOLA class I histocompatibility antigen, alpha chain BL3-7 isoform X1 [K06751]
  102516242: HLA class I histocompatibility antigen, B alpha chain-like isoform X1 [K06751]
  102517613: patr class I histocompatibility antigen, A-126 alpha chain-like isoform X1 [K06751]
  106730534: saoe class I histocompatibility antigen, A alpha chain-like isoform X1 [K06751]
  116658362: BOLA class I histocompatibility antigen, alpha chain BL3-7-like isoform X1 [K06751]
  116658363: LOW QUALITY PROTEIN: class I histocompatibility antigen, Gogo-B*0102 alpha chain-like [K06751]
  102504915: HLA class II histocompatibility antigen, DP beta 1 chain [K06752]
  102505185: HLA class II histocompatibility antigen, DP alpha 1 chain [K06752]
  102505437: HLA class II histocompatibility antigen, DO alpha chain [K06752]
  102505705: HLA class II histocompatibility antigen, DM alpha chain isoform X1 [K06752]
  102505959: HLA class II histocompatibility antigen, DM beta chain [K06752]
  102506463: LOW QUALITY PROTEIN: boLa class II histocompatibility antigen, DQB*0101 beta chain [K06752]
  102518427: HLA class II histocompatibility antigen, DRB1 beta chain isoform X2 [K06752]
  102518654: DLA class II histocompatibility antigen, DR-1 beta chain-like [K06752]
  102518911: SLA class II histocompatibility antigen, DQ haplotype D alpha chain [K06752]
  102519145: HLA class II histocompatibility antigen, DO beta chain [K06752]
  102520356: mamu class II histocompatibility antigen, DR alpha chain [K06752]
  102520825: LOW QUALITY PROTEIN: SLA class II histocompatibility antigen, DQ haplotype D alpha chain-like [K06752]
  102521074: DLA class II histocompatibility antigen, DR-1 beta chain [K06752]
  106728450: SLA class II histocompatibility antigen, DQ haplotype C beta chain-like [K06752]
  CXADR (102518847): coxsackievirus and adenovirus receptor isoform X1 [K06788]
  PRF1 (102506470): perforin 1 [K07818]
  RAC2 (102519112): ras-related C3 botulinum toxin substrate 2 isoform X1 [K07860]
  RAC3 (102508710): ras-related C3 botulinum toxin substrate 3 isoform X1 [K07861]
  102524306: cytochrome c [K08738]
  116663281: cytochrome c [K08738]
  116663681: cytochrome c [K08738]
  ABL2 (102517204): tyrosine-protein kinase ABL2 isoform X5 [K08887; EC 2.7.10.2]
  102514844: T cell receptor alpha chain V region [K10784]
  SGCD (102508576): delta-sarcoglycan [K12563]
  SGCG (102523622): gamma-sarcoglycan [K12564]
  SGCA (102507376): alpha-sarcoglycan [K12565]
  SGCB (102516290): beta-sarcoglycan [K12566]
  CAV3 (102509085): caveolin-3 [K12959]
  NOS1 (102508946): nitric oxide synthase, brain isoform X1 [K13240; EC 1.14.13.39]
  MYH6 (102504269): myosin-6 isoform X1 [K17751]
  102514829: LOW QUALITY PROTEIN: myosin-7 [K17751]
  SSPN (102517043): sarcospan [K22194]
  SNTA1 (102512027): alpha-syntrophin [K24063]
  SNTB1 (102511395): beta-syntrophin [K24064]
  SNTB2 (102513653): beta-syntrophin [K24064]
  DTNA (102512686): dystrobrevin alpha [K26998]
  SGCE (102522366): epsilon-sarcoglycan [K27061]
  SGCZ (102512607): zeta-sarcoglycan [K27062]
